Organism: Magnolia biondii
Source: MapMan bin assignment (PLAZA 5.0)

Choline monooxygenase (1):
MBI14_g10727_MAGBIO

Betaine-aldehyde dehydrogenase (1):
MBI14_g15699_MAGBIO

MapMan bin: Secondary metabolism > betaines > glycinebetaine biosynthesis
Identifier: 9.3.1
Parent bin: Secondary metabolism > betaines
Child terms with annotated genes: Secondary metabolism > betaines > glycinebetaine biosynthesis > choline monooxygenase (1); Secondary metabolism > betaines > glycinebetaine biosynthesis > betaine-aldehyde dehydrogenase (1)
